A KEGG organism pathway
Organism: Sphingopyxis indica (Prokaryotes > Bacteria > Alphaproteobacteria > Sphingopyxis)
Genes are placed on KEGG's reference pathway by orthology. The organism may not use every step.
Only part of this genome's gene assignments is listed here.

## Reactions
- 5-Oxopentanoate <=> Glutarate. 5-Oxopentanoate + NAD+ + H2O <=> Glutarate + NADH + H+ (R02401, EC 1.2.1.20). Catalysed by succinate-semialdehyde dehydrogenase / glutarate-semialdehyde dehydrogenase: KNJ79_16930.
- Glutaryl-CoA => Crotonoyl-CoA. Glutaryl-CoA + Electron-transferring flavoprotein <=> Crotonoyl-CoA + Reduced electron-transferring flavoprotein + CO2 (R02488, EC 1.3.8.6). Catalysed by glutaryl-CoA dehydrogenase: KNJ79_22050.
- Crotonoyl-CoA => (S)-3-Hydroxybutanoyl-CoA. (S)-3-Hydroxybutanoyl-CoA <=> Crotonoyl-CoA + H2O (R03026, EC 4.2.1.17). Catalysed by enoyl-CoA hydratase: KNJ79_01410.
- Acetoacetyl-CoA => Acetyl-CoA. 2 Acetyl-CoA <=> CoA + Acetoacetyl-CoA (R00238, EC 2.3.1.9). Catalysed by acetyl-CoA C-acetyltransferase: KNJ79_02875, KNJ79_03105, KNJ79_05720, KNJ79_08735, KNJ79_09125, KNJ79_09835, KNJ79_12605, KNJ79_14745.
- [Dihydrolipoyllysine-residue succinyltransferase] S-glutaryldihydrolipoyllysine => Glutaryl-CoA. Glutaryl-CoA + Enzyme N6-(dihydrolipoyl)lysine <=> CoA + [Dihydrolipoyllysine-residue succinyltransferase] S-glutaryldihydrolipoyllysine (R02571, EC 2.3.1.61). Catalysed by 2-oxoglutarate dehydrogenase E2 component (dihydrolipoamide succinyltransferase): odhB (KNJ79_16595).
- Enzyme N6-(dihydrolipoyl)lysine => Enzyme N6-(lipoyl)lysine. Enzyme N6-(dihydrolipoyl)lysine + NAD+ <=> Enzyme N6-(lipoyl)lysine + NADH + H+ (R07618, EC 1.8.1.4). Catalysed by dihydrolipoyl dehydrogenase: lpdA (KNJ79_09800), lpdA (KNJ79_16580).
- 4-Trimethylammoniobutanal => 4-Trimethylammoniobutanoate. 4-Trimethylammoniobutanal + NAD+ + H2O <=> 4-Trimethylammoniobutanoate + NADH + H+ (R03283, EC 1.2.1.3). Catalysed by aldehyde dehydrogenase (NAD+): KNJ79_03860.

This pathway is Lysine degradation - Sphingopyxis indica.
KEGG pathway sina00310
Class: Metabolism > Amino acid metabolism
